Selenocysteinyl-tRNA(Sec) biosynthesis in Bradyrhizobium nitroreducens

Class: Aminoacyl-tRNA biosynthesis. Proteins placed by automatic annotation (unreviewed entries).

Sub-pathway: L-seryl-tRNA(Sec) from L-serine and tRNA(Sec)
Step 1 of 1: serine--tRNA ligase (EC 6.1.1.11). Genes: serS (TSA1_09325, A0A2M6U8N1)
  tRNA(Ser) + L-serine + ATP = L-seryl-tRNA(Ser) + AMP + diphosphate + H(+) [RHEA:12292]
  tRNA(Sec) + L-serine + ATP = L-seryl-tRNA(Sec) + AMP + diphosphate + H(+) [RHEA:42580]
